Bacteriochlorophyll biosynthesis in Erythrobacter longus

Class: Porphyrin-containing compound metabolism. Proteins placed by automatic annotation (unreviewed entries).

Member: magnesium chelatase (EC 6.6.1.1). Genes: EH31_08790 (A0A074MX66)
  protoporphyrin IX + Mg(2+) + ATP + H2O = Mg-protoporphyrin IX + ADP + phosphate + 3 H(+) [RHEA:13961]
Member: chlorophyllide a reductase (EC 1.3.7.15). Genes: EH31_08740 (A0A074MX60)
  bacteriochlorophyllide a + 2 oxidized [2Fe-2S]-[ferredoxin] + ADP + phosphate = 3-acetyl-3-devinylchlorophyllide a + 2 reduced [2Fe-2S]-[ferredoxin] + ATP + H2O + H(+) [RHEA:48944]
  3-deacetyl-3-(1-hydroxyethyl)bacteriochlorophyllide a + 2 oxidized [2Fe-2S]-[ferredoxin] + ADP + phosphate = 3-devinyl-3-(1-hydroxyethyl)chlorophyllide a + 2 reduced [2Fe-2S]-[ferredoxin] + ATP + H2O + H(+) [RHEA:48948]
  3-deacetyl-3-vinylbacteriochlorophyllide a + 2 oxidized [2Fe-2S]-[ferredoxin] + ADP + phosphate = chlorophyllide a + 2 reduced [2Fe-2S]-[ferredoxin] + ATP + H2O + H(+) [RHEA:37051]
Other members. Genes: EH31_08745 (A0A074ME86)
